Ubiquinone biosynthesis in Palleronia salina

Class: Cofactor biosynthesis. Proteins placed by automatic annotation (unreviewed entries).

Member: 4-hydroxybenzoate polyprenyltransferase (EC 2.5.1.39). Genes: ubiA (SAMN04488012_10218, A0A1M6CE49)
  all-trans-octaprenyl diphosphate + 4-hydroxybenzoate = 4-hydroxy-3-(all-trans-octaprenyl)benzoate + diphosphate [RHEA:27782]
Member: 2-methoxy-6-polyprenyl-1,4-benzoquinol methylase (EC 2.1.1.201); demethylmenaquinone methyltransferase (EC 2.1.1.163). Genes: ubiE (SAMN04488012_10363, A0A1M6EDG4)
  a 2-methoxy-6-(all-trans-polyprenyl)benzene-1,4-diol + S-adenosyl-L-methionine = a 5-methoxy-2-methyl-3-(all-trans-polyprenyl)benzene-1,4-diol + S-adenosyl-L-homocysteine + H(+) [RHEA:28286]
  a 2-demethylmenaquinol + S-adenosyl-L-methionine = a menaquinol + S-adenosyl-L-homocysteine + H(+) [RHEA:42640]
Member: 3-demethylubiquinol 3-O-methyltransferase (EC 2.1.1.64); 2-polyprenyl-6-hydroxyphenol methylase (EC 2.1.1.222). Genes: ubiG (SAMN04488012_102126, A0A1M6CQS5)
  a 3-demethylubiquinol + S-adenosyl-L-methionine = a ubiquinol + S-adenosyl-L-homocysteine + H(+) [RHEA:44380]
  a 3-(all-trans-polyprenyl)benzene-1,2-diol + S-adenosyl-L-methionine = a 2-methoxy-6-(all-trans-polyprenyl)phenol + S-adenosyl-L-homocysteine + H(+) [RHEA:31411]
Other members. Genes: SAMN04488012_102415 (A0A1M6DIX2), SAMN04488012_10362 (A0A1M6ED88), SAMN04488012_10976 (A0A1M6J9U2)
